A KEGG organism pathway
Organism: Flavobacterium keumense (Prokaryotes > Bacteria > Bacteroidota > Flavobacterium)
Projected from a reference pathway through KEGG orthologs, so not all of it need apply to this organism.
Only part of this genome's gene assignments is listed here.

Reactions
* 3-Hydroxy-3-(4-methylpent-3-en-1-yl)glutaryl-CoA => 7-Methyl-3-oxo-6-octenoyl-CoA. 3-Hydroxy-3-(4-methylpent-3-en-1-yl)glutaryl-CoA <=> 7-Methyl-3-oxo-6-octenoyl-CoA + Acetate (R08090, EC 4.1.3.4). Catalysed by hydroxymethylglutaryl-CoA lyase: MG292_06375.
* 7-Methyl-3-oxo-6-octenoyl-CoA => 5-Methylhex-4-enoyl-CoA. 7-Methyl-3-oxo-6-octenoyl-CoA + CoA <=> 5-Methylhex-4-enoyl-CoA + Acetyl-CoA (R08091, EC 2.3.1.16). Catalysed by acetyl-CoA acyltransferase: MG292_10225.
* 5-Methyl-3-oxo-4-hexenoyl-CoA => 3-Methylcrotonyl-CoA. 5-Methyl-3-oxo-4-hexenoyl-CoA + CoA <=> 3-Methylcrotonyl-CoA + Acetyl-CoA (R08095, EC 2.3.1.16). Catalysed by acetyl-CoA acyltransferase: MG292_10225.

This pathway is Pinene, camphor and geraniol degradation - Flavobacterium keumense.
KEGG pathway fke00907
Class: Metabolism > Metabolism of terpenoids and polyketides
